Organism: Sitta europaea. Proteins placed by automatic annotation (unreviewed entries).

Other members. Genes: Nae1 (SITEUR_R07315, A0A7L1UU89), Uba3 (SITEUR_R09229, A0A7L1V354)

Pathway: protein neddylation (protein modification) in Sitta europaea.
